AMP biosynthesis via de novo pathway in Pyricularia grisea

Class: Purine metabolism. Proteins placed by automatic annotation (unreviewed entries).

Sub-pathway: AMP from IMP
Step 1 of 2: adenylosuccinate synthase (EC 6.3.4.4). Genes: PgNI_00105 (A0A6P8BJ06)
  IMP + L-aspartate + GTP = N(6)-(1,2-dicarboxyethyl)-AMP + GDP + phosphate + 2 H(+) [RHEA:15753]
Step 2 of 2: adenylosuccinate lyase (EC 4.3.2.2). Genes: PgNI_00353 (A0A6P8BK36)
  (2S)-2-[5-amino-1-(5-phospho-beta-D-ribosyl)imidazole-4-carboxamido]succinate = 5-amino-1-(5-phospho-beta-D-ribosyl)imidazole-4-carboxamide + fumarate [RHEA:23920]
  N(6)-(1,2-dicarboxyethyl)-AMP = fumarate + AMP [RHEA:16853]
